Pathway: Pantothenate and CoA biosynthesis - Hymenobacter swuensis
KEGG pathway hsw00770
Organism: Hymenobacter swuensis (Prokaryotes > Bacteria > Bacteroidota > Hymenobacter)
Genes are placed on KEGG's reference pathway by orthology. The organism may not use every step.
Class: Metabolism > Metabolism of cofactors and vitamins

[Coenzyme A biosynthesis, pantothenate => CoA (module M00120, complete in this genome)]
Step 1: Pantothenate => D-4'-Phosphopantothenate. ATP + Pantothenate <=> ADP + D-4'-Phosphopantothenate (R03018, EC 2.7.1.33). Catalysed by type III pantothenate kinase: Hsw_4259.
Step 2: D-4'-Phosphopantothenate => (R)-4'-Phosphopantothenoyl-L-cysteine. CTP + D-4'-Phosphopantothenate + L-Cysteine <=> CMP + Diphosphate + (R)-4'-Phosphopantothenoyl-L-cysteine (R04231, EC 6.3.2.5). Catalysed by phosphopantothenoylcysteine decarboxylase / phosphopantothenate---cysteine ligase: Hsw_0863.
Step 3: (R)-4'-Phosphopantothenoyl-L-cysteine => Pantetheine 4'-phosphate. (R)-4'-Phosphopantothenoyl-L-cysteine <=> Pantetheine 4'-phosphate + CO2 (R03269, EC 4.1.1.36). Catalysed by phosphopantothenoylcysteine decarboxylase: Hsw_0862; phosphopantothenoylcysteine decarboxylase / phosphopantothenate---cysteine ligase: Hsw_0863.
Step 4: Pantetheine 4'-phosphate <=> Dephospho-CoA. ATP + Pantetheine 4'-phosphate <=> Diphosphate + Dephospho-CoA (R03035, EC 2.7.7.3). Catalysed by pantetheine-phosphate adenylyltransferase: Hsw_2906.
Step 5: Dephospho-CoA => CoA. ATP + Dephospho-CoA <=> ADP + CoA (R00130, EC 2.7.1.24). Catalysed by dephospho-CoA kinase: Hsw_4116.

[Pyrimidine degradation, uracil => beta-alanine, thymine => 3-aminoisobutanoate (module M00046, complete in this genome)]
Step 1: Uracil <=> 5,6-Dihydrouracil. 5,6-Dihydrouracil + NAD+ <=> Uracil + NADH + H+ (R00977, EC 1.3.1.1). Catalysed by dihydropyrimidine dehydrogenase (NAD+) subunit PreT: Hsw_1065; dihydropyrimidine dehydrogenase (NAD+) subunit PreA: Hsw_1064.
Step 2: 5,6-Dihydrouracil => 3-Ureidopropionate. 5,6-Dihydrouracil + H2O <=> 3-Ureidopropionate (R02269, EC 3.5.2.2). Catalysed by dihydropyrimidinase: Hsw_1067.
Step 3: 3-Ureidopropionate => beta-Alanine. 3-Ureidopropionate + H2O <=> beta-Alanine + CO2 + Ammonia (R00905, EC 3.5.1.6). Catalysed by beta-ureidopropionase: Hsw_1066.
Step 4: New starting compound: Thymine => (R)-5,6-Dihydrothymine. (R)-5,6-Dihydrothymine + NAD+ <=> Thymine + NADH + H+ (R11026, EC 1.3.1.1). Catalysed by dihydropyrimidine dehydrogenase (NAD+) subunit PreT: Hsw_1065; dihydropyrimidine dehydrogenase (NAD+) subunit PreA: Hsw_1064.
Step 5: (R)-5,6-Dihydrothymine => (R)-3-Ureidoisobutyrate. (R)-5,6-Dihydrothymine + H2O <=> (R)-3-Ureidoisobutyrate (R03055, EC 3.5.2.2). Catalysed by dihydropyrimidinase: Hsw_1067.
Step 6: (R)-3-Ureidoisobutyrate => (R)-3-Amino-2-methylpropanoate. (R)-3-Ureidoisobutyrate + H2O <=> (R)-3-Amino-2-methylpropanoate + CO2 + Ammonia (R04666, EC 3.5.1.6). Catalysed by beta-ureidopropionase: Hsw_1066.

[Pantothenate biosynthesis, valine/L-aspartate => pantothenate (module M00119, partly present)]
Step 1: L-Valine <=> 3-Methyl-2-oxobutanoic acid. L-Valine + 2-Oxoglutarate <=> 3-Methyl-2-oxobutanoic acid + L-Glutamate (R01214, EC 2.6.1.42). Catalysed by branched-chain amino acid aminotransferase: Hsw_2940, Hsw_3161.
Step 2: 3-Methyl-2-oxobutanoic acid => 2-Dehydropantoate. 5,10-Methylenetetrahydrofolate + 3-Methyl-2-oxobutanoic acid + H2O <=> Tetrahydrofolate + 2-Dehydropantoate (R01226, EC 2.1.2.11). Catalysed by 3-methyl-2-oxobutanoate hydroxymethyltransferase: Hsw_3231.
Step 3: 2-Dehydropantoate <=> (R)-Pantoate. Reaction R02472. No gene is listed for this step.
Step 4: New starting compound: L-Aspartate => beta-Alanine. L-Aspartate <=> beta-Alanine + CO2 (R00489, EC 4.1.1.11). Catalysed by aspartate 1-decarboxylase: Hsw_4283.
Step 5: (R)-Pantoate + beta-Alanine => Pantothenate. ATP + (R)-Pantoate + beta-Alanine <=> AMP + Diphosphate + Pantothenate (R02473, EC 6.3.2.1). Catalysed by pantoate--beta-alanine ligase: Hsw_4282.

[Further reactions]
- 3-Aminopropanal => beta-Alanine. 3-Aminopropanal + NAD+ + H2O <=> beta-Alanine + NADH + H+ (R00904, EC 1.2.1.3). Catalysed by aldehyde dehydrogenase (NAD+): Hsw_3846.
- CoA + Apo-[acyl-carrier protein] => Acyl-carrier protein + Adenosine 3',5'-bisphosphate. CoA + Apo-[acyl-carrier protein] <=> Adenosine 3',5'-bisphosphate + Acyl-carrier protein (R01625, EC 2.7.8.-). Catalysed by 4'-phosphopantetheinyl transferase: Hsw_3220.
- Acyl-carrier protein => Pantetheine 4'-phosphate + Apo-[acyl-carrier protein]. Acyl-carrier protein + H2O <=> Pantetheine 4'-phosphate + Apo-[acyl-carrier protein] (R01623, EC 3.1.4.14). Catalysed by acyl carrier protein phosphodiesterase: Hsw_2351.
- Pyruvate => (S)-2-Acetolactate. (S)-2-Acetolactate + CO2 <=> 2 Pyruvate (R00226, EC 2.2.1.6). Catalysed by acetolactate synthase I/II/III large subunit: Hsw_2942; acetolactate synthase I/III small subunit: Hsw_2943.
- (S)-2-Acetolactate => (R)-2,3-Dihydroxy-3-methylbutanoate. (R)-2,3-Dihydroxy-3-methylbutanoate + NADP+ <=> (S)-2-Acetolactate + NADPH + H+ (R04439, EC 1.1.1.86). Catalysed by ketol-acid reductoisomerase: Hsw_2944.
- (R)-2,3-Dihydroxy-3-methylbutanoate => 3-Methyl-2-oxobutanoic acid. (R)-2,3-Dihydroxy-3-methylbutanoate <=> 3-Methyl-2-oxobutanoic acid + H2O (R04441, EC 4.2.1.9). Catalysed by dihydroxy-acid dehydratase: Hsw_2941.
- Pantetheine => Pantetheine 4'-phosphate. ATP + Pantetheine <=> ADP + Pantetheine 4'-phosphate (R02971, EC 2.7.1.33). Catalysed by type III pantothenate kinase: Hsw_4259.
- N-((R)-Pantothenoyl)-L-cysteine => (R)-4'-Phosphopantothenoyl-L-cysteine. ATP + N-((R)-Pantothenoyl)-L-cysteine <=> ADP + (R)-4'-Phosphopantothenoyl-L-cysteine (R04391, EC 2.7.1.33). Catalysed by type III pantothenate kinase: Hsw_4259.

[Modules complete in this genome]
- Valine/isoleucine biosynthesis, pyruvate => valine / 2-oxobutanoate => isoleucine (M00019)
- Pyrimidine degradation, uracil => beta-alanine, thymine => 3-aminoisobutanoate (M00046)
- Coenzyme A biosynthesis, pantothenate => CoA (M00120)
